Pathway: Degradation of flavonoids - Novosphingobium decolorationis
KEGG pathway ndr00946
Organism: Novosphingobium decolorationis (Prokaryotes > Bacteria > Alphaproteobacteria > Novosphingobium)
Genes are placed on KEGG's reference pathway by orthology. The organism may not use every step.
Only part of this genome's gene assignments is listed here.
Class: Metabolism > Biosynthesis of other secondary metabolites

Flavonoids are polyphenolic compounds with the C6-C3-C6 skeleton structure. Natural flavonoids, including their O-glycoside and C-glycoside forms, are synthesized as plant secondary metabolites and thus ubiquitously found in foods of plant origin. Because of the potential health benefits of dietary flavonoids, there has been much interest in characterizing the involvement of gut microbiome and identifying key metabolites and their interactions. For example, equol metabolized from soy products is known to have estrogenic activity.

Reactions:
  Daidzin => Daidzein. Daidzin + H2O <=> Daidzein + beta-D-Glucose (R13051, EC 3.2.1.21). Catalysed by beta-glucosidase: HT578_16900, HT578_18650; beta-glucosidase: HT578_19825.
  Genistin => Genistein. Genistin + H2O <=> Genistein + beta-D-Glucose (R13052, EC 3.2.1.21). Catalysed by beta-glucosidase: HT578_16900, HT578_18650; beta-glucosidase: HT578_19825.
  Isoquercitrin => Quercetin. Isoquercitrin + H2O <=> Quercetin + beta-D-Glucose (R13065, EC 3.2.1.21). Catalysed by beta-glucosidase: HT578_16900, HT578_18650; beta-glucosidase: HT578_19825.
  Naringenin 7-O-beta-D-glucoside => Naringenin. Naringenin 7-O-beta-D-glucoside + H2O <=> Naringenin + beta-D-Glucose (R13081, EC 3.2.1.21). Catalysed by beta-glucosidase: HT578_16900, HT578_18650; beta-glucosidase: HT578_19825.
